Pathway: Carbapenem biosynthesis - Vreelandella piezotolerans
KEGG pathway hpiz00332
Organism: Vreelandella piezotolerans (Prokaryotes > Bacteria > other Gammaproteobacteria > Vreelandella)
Genes are placed on KEGG's reference pathway by orthology. The organism may not use every step.
Class: Metabolism > Biosynthesis of other secondary metabolites

Reactions
  L-Glutamate => L-Glutamyl 5-phosphate. ATP + L-Glutamate <=> ADP + L-Glutamyl 5-phosphate (R00239, EC 2.7.2.11). Catalysed by glutamate 5-kinase: GYM47_01345.
  L-Glutamyl 5-phosphate => L-Glutamate 5-semialdehyde. L-Glutamate 5-semialdehyde + Orthophosphate + NADP+ <=> L-Glutamyl 5-phosphate + NADPH + H+ (R03313, EC 1.2.1.41). Catalysed by glutamate-5-semialdehyde dehydrogenase: GYM47_07325.
